Pathway: Arginine biosynthesis - Bacillus aerophilus
KEGG pathway baer00220
Organism: Bacillus aerophilus (Prokaryotes > Bacteria > Bacilli > Bacillus)
Genes are placed on KEGG's reference pathway by orthology. The organism may not use every step.
Class: Metabolism > Amino acid metabolism

Ornithine biosynthesis, glutamate => ornithine (module M00028, complete in this genome)
1. L-Glutamate => N-Acetyl-L-glutamate. Acetyl-CoA + L-Glutamate <=> CoA + N-Acetyl-L-glutamate (R00259, EC 2.3.1.1). Catalysed by glutamate N-acetyltransferase / amino-acid N-acetyltransferase: BAE_13125.
2. N-Acetyl-L-glutamate => N-Acetyl-L-glutamate 5-phosphate. ATP + N-Acetyl-L-glutamate <=> ADP + N-Acetyl-L-glutamate 5-phosphate (R02649, EC 2.7.2.8). Catalysed by acetylglutamate kinase: argB (BAE_13130).
3. N-Acetyl-L-glutamate 5-phosphate => N-Acetyl-L-glutamate 5-semialdehyde. N-Acetyl-L-glutamate 5-semialdehyde + Orthophosphate + NADP+ <=> N-Acetyl-L-glutamate 5-phosphate + NADPH + H+ (R03443, EC 1.2.1.38). Catalysed by N-acetyl-gamma-glutamyl-phosphate reductase: BAE_13120.
4. N-Acetyl-L-glutamate 5-semialdehyde => N-Acetylornithine. N-Acetylornithine + 2-Oxoglutarate <=> N-Acetyl-L-glutamate 5-semialdehyde + L-Glutamate (R02283, EC 2.6.1.11). Catalysed by acetylornithine/N-succinyldiaminopimelate aminotransferase: BAE_13135.
5. N-Acetylornithine => L-Ornithine. N-Acetylornithine + H2O <=> Acetate + L-Ornithine (R00669, EC 3.5.1.16). Catalysed by acetylornithine deacetylase: BAE_10905. Alternatively: N-Acetylornithine + L-Glutamate <=> L-Ornithine + N-Acetyl-L-glutamate (R02282, EC 2.3.1.35). Catalysed by glutamate N-acetyltransferase / amino-acid N-acetyltransferase: BAE_13125.

Arginine biosynthesis, ornithine => arginine (module M00844, complete in this genome)
1. Carbamoyl phosphate + L-Ornithine => L-Citrulline. Carbamoyl phosphate + L-Ornithine <=> Orthophosphate + L-Citrulline (R01398, EC 2.1.3.3). Catalysed by ornithine carbamoyltransferase: argF (BAE_13150).
2. L-Citrulline + L-Aspartate => N-(L-Arginino)succinate. ATP + L-Citrulline + L-Aspartate <=> AMP + Diphosphate + N-(L-Arginino)succinate (R01954, EC 6.3.4.5). Catalysed by argininosuccinate synthase: BAE_01355.
3. N-(L-Arginino)succinate => L-Arginine + Fumarate. N-(L-Arginino)succinate <=> Fumarate + L-Arginine (R01086, EC 4.3.2.1). Catalysed by argininosuccinate lyase: argH (BAE_01350).

Ornithine-ammonia cycle (module M00978, partly present)
1. Ammonia => L-Glutamine. ATP + L-Glutamate + Ammonia <=> ADP + Orthophosphate + L-Glutamine (R00253, EC 6.3.1.2). Catalysed by glutamine synthetase: glnA (BAE_16090).
2. L-Glutamine => Carbamoyl phosphate. 2 ATP + L-Glutamine + HCO3- + H2O <=> 2 ADP + Orthophosphate + L-Glutamate + Carbamoyl phosphate (R00575, EC 6.3.5.5). Catalysed by carbamoyl-phosphate synthase large subunit: BAE_13145, BAE_15145; carbamoyl-phosphate synthase small subunit: BAE_13140, BAE_15140.
3. Carbamoyl phosphate => L-Citrulline. Reaction R01398 (argF), as in step 1 of module M00844.
4. L-Citrulline => N-(L-Arginino)succinate. Reaction R01954 (BAE_01355), as in step 2 of module M00844.
5. N-(L-Arginino)succinate => L-Arginine. Reaction R01086 (argH), as in step 3 of module M00844.
6. L-Arginine => CO2 + Ammonia. Reaction R13308. No gene is listed for this step.

Further reactions
- N-Acetyl-L-citrulline => L-Citrulline. N-Acetyl-L-citrulline + H2O <=> Acetate + L-Citrulline (R09107, EC 3.5.1.16). Catalysed by acetylornithine deacetylase: BAE_10905.
- L-Arginine => L-Ornithine + Urea. L-Arginine + H2O <=> L-Ornithine + Urea (R00551, EC 3.5.3.1). Catalysed by arginase: rocF (BAE_08605).
- L-Glutamate <=> Ammonia. L-Glutamate + NAD+ + H2O <=> 2-Oxoglutarate + Ammonia + NADH + H+ (R00243, EC 1.4.1.2). Catalysed by glutamate dehydrogenase: BAE_18050.
- L-Glutamate <=> Ammonia. L-Glutamate + NADP+ + H2O <=> 2-Oxoglutarate + Ammonia + NADPH + H+ (R00248, EC 1.4.1.4). Catalysed by glutamate dehydrogenase (NADP+): BAE_06385.
- L-Arginine <=> L-Citrulline. 2 L-Arginine + 3 Reduced flavodoxin + 4 Oxygen <=> 2 L-Citrulline + 2 Nitric oxide + 3 Oxidized flavodoxin + 4 H2O (R11711, EC 1.14.14.47). Catalysed by nitric-oxide synthase, bacterial: BAE_11300.
- L-Glutamine => Ammonia. L-Glutamine + H2O <=> L-Glutamate + Ammonia (R00256, EC 3.5.1.2, 6.3.5.5). Catalysed by glutaminase: glsA (BAE_09115), glsA (BAE_14765); carbamoyl-phosphate synthase large subunit: BAE_13145, BAE_15145; carbamoyl-phosphate synthase small subunit: BAE_13140, BAE_15140; phosphoribosylformylglycinamidine synthase subunit PurQ / glutaminase: BAE_10840.

Modules complete in this genome
- Ornithine biosynthesis, glutamate => ornithine (M00028)
- Arginine biosynthesis, ornithine => arginine (M00844)
